EMBL GEMs Corynebacterium singulare IBS B52218: Transport, Inner Membrane
Organism: Corynebacterium singulare IBS B52218
127 reactions and 44 genes.
The model file names no subsystems; reactions are grouped by the subsystem or pathway that their identifiers have in BiGG, VMH, KEGG or MetaCyc, so a group may be only a fragment of its pathway.

1. 1,2 diacylglycerol transport via flipping (periplasm to cytoplasm, n-C12:0) (12DGR120tipp)
   1,2-Diacyl-sn-glycerol (didodecanoyl, n-C12:0) [periplasm] → 1,2-Diacyl-sn-glycerol (didodecanoyl, n-C12:0) [cytosol]

2. 1,2 diacylglycerol transport via flipping (periplasm to cytoplasm, n-C14:0) (12DGR140tipp)
   1,2-Diacyl-sn-glycerol (ditetradecanoyl, n-C14:0) [periplasm] → 1,2-Diacyl-sn-glycerol (ditetradecanoyl, n-C14:0) [cytosol]

3. 1,2 diacylglycerol transport via flipping (periplasm to cytoplasm, n-C16:0) (12DGR160tipp)
   1,2-Diacyl-sn-glycerol (dihexadecanoyl, n-C16:0) [periplasm] → 1,2-Diacyl-sn-glycerol (dihexadecanoyl, n-C16:0) [cytosol]

4. 1,2 diacylglycerol transport via flipping (periplasm to cytoplasm, n-C16:1) (12DGR161tipp)
   1,2-Diacyl-sn-glycerol (dihexadec-9-enoyl, n-C16:1) [periplasm] → 1,2-Diacyl-sn-glycerol (dihexadec-9-enoyl, n-C16:1) [cytosol]

5. 1,2 diacylglycerol transport via flipping (periplasm to cytoplasm, n-C18:0) (12DGR180tipp)
   1,2-Diacyl-sn-glycerol (dioctadecanoyl, n-C18:0) [periplasm] → 1,2-Diacyl-sn-glycerol (dioctadecanoyl, n-C18:0) [cytosol]

6. 1,2 diacylglycerol transport via flipping (periplasm to cytoplasm, n-C18:1) (12DGR181tipp)
   1,2-Diacyl-sn-glycerol (dioctadec-11-enoyl, n-C18:1) [periplasm] → 1,2-Diacyl-sn-glycerol (dioctadec-11-enoyl, n-C18:1) [cytosol]

7. 2-Acyl-sn-glycero-3-phosphatidate (n-C16:0) transporter via facilitated diffusion (periplasm) (2AGPA160tipp)
   2-hexadecanoyl-sn-glycerol 3-phosphate [periplasm] → 2-hexadecanoyl-sn-glycerol 3-phosphate [cytosol]

8. 2-Acyl-sn-glycero-3-phosphoethanolamine (n-C12:0) transporter via facilitated diffusion (periplasm) (2AGPE120tipp)
   2-Acyl-sn-glycero-3-phosphoethanolamine (n-C12:0) [periplasm] → 2-Acyl-sn-glycero-3-phosphoethanolamine (n-C12:0) [cytosol]

9. 2-Acyl-sn-glycero-3-phosphoethanolamine (n-C14:0) transporter via facilitated diffusion (periplasm) (2AGPE140tipp)
   2-Acyl-sn-glycero-3-phosphoethanolamine (n-C14:0) [periplasm] → 2-Acyl-sn-glycero-3-phosphoethanolamine (n-C14:0) [cytosol]

10. 2-Acyl-sn-glycero-3-phosphoethanolamine (n-C14:1) transporter via facilitated diffusion (periplasm) (2AGPE141tipp)
   2-Acyl-sn-glycero-3-phosphoethanolamine (n-C14:1) [periplasm] → 2-Acyl-sn-glycero-3-phosphoethanolamine (n-C14:1) [cytosol]

11. 2-Acyl-sn-glycero-3-phosphoethanolamine (n-C16:0) transporter via facilitated diffusion (periplasm) (2AGPE160tipp)
   2-Acyl-sn-glycero-3-phosphoethanolamine (n-C16:0) [periplasm] → 2-Acyl-sn-glycero-3-phosphoethanolamine (n-C16:0) [cytosol]

12. 2-Acyl-sn-glycero-3-phosphoethanolamine (n-C16:1) transporter via facilitated diffusion (periplasm) (2AGPE161tipp)
   2-Acyl-sn-glycero-3-phosphoethanolamine (n-C16:1) [periplasm] → 2-Acyl-sn-glycero-3-phosphoethanolamine (n-C16:1) [cytosol]

13. 2-Acyl-sn-glycero-3-phosphoethanolamine (n-C18:0) transporter via facilitated diffusion (periplasm) (2AGPE180tipp)
   2-Acyl-sn-glycero-3-phosphoethanolamine (n-C18:0) [periplasm] → 2-Acyl-sn-glycero-3-phosphoethanolamine (n-C18:0) [cytosol]

14. 2-Acyl-sn-glycero-3-phosphoethanolamine (n-C18:1) transporter via facilitated diffusion (periplasm) (2AGPE181tipp)
   2-Acyl-sn-glycero-3-phosphoethanolamine (n-C18:1) [periplasm] → 2-Acyl-sn-glycero-3-phosphoethanolamine (n-C18:1) [cytosol]

15. 2-Acyl-sn-glycero-3-phosphoglycerol (n-C14:0) transporter via facilitated diffusion (periplasm) (2AGPG140tipp)
   2-Acyl-sn-glycero-3-phosphoglycerol (n-C14:0) [periplasm] → 2-Acyl-sn-glycero-3-phosphoglycerol (n-C14:0) [cytosol]

16. H+/Isovalerate symport (periplasm) (3MBt2pp)
   H+ [periplasm] + 3-Methylbutanoic acid [periplasm] → H+ [cytosol] + 3-Methylbutanoic acid [cytosol]
   Genes: WP_042529978.1

17. Na+/Isovalerate symport (periplasm) (3MBt4pp)
   Sodium [periplasm] + 3-Methylbutanoic acid [periplasm] → Sodium [cytosol] + 3-Methylbutanoic acid [cytosol]
   Genes: WP_042529978.1

18. 3OXOADPt LPAREN pp RPAREN (3OXOADPt_pp)
   H+ [periplasm] + 3-Oxoadipate [periplasm] ⇌ H+ [cytosol] + 3-Oxoadipate [cytosol]
   Genes: WP_042528836.1

19. 4 hydroxyphenylacetate transport in via proton symport periplasm (4HOXPACt2pp)
   H+ [periplasm] + 4-Hydroxyphenylacetate [periplasm] → H+ [cytosol] + 4-Hydroxyphenylacetate [cytosol]
   Genes: WP_042531694.1 or WP_042533384.1

20. 4-hydroxy-L-threonine transport (4HTHRtrpp)
   H+ [periplasm] + 4-Hydroxy-L-threonine [periplasm] ⇌ 4-Hydroxy-L-threonine [cytosol] + H+ [cytosol]

21. Acetate reversible transport via proton symport (periplasm) (ACt2rpp)
   Acetate [periplasm] + H+ [periplasm] ⇌ Acetate [cytosol] + H+ [cytosol]
   Genes: WP_042529978.1

22. Na+/Acetate symport (periplasm) (ACt4pp)
   Acetate [periplasm] + Sodium [periplasm] ⇌ Acetate [cytosol] + Sodium [cytosol]
   Genes: WP_042529978.1

23. 2-oxoglutarate reversible transport via symport (periplasm) (AKGt2rpp)
   2-Oxoglutarate [periplasm] + H+ [periplasm] ⇌ 2-Oxoglutarate [cytosol] + H+ [cytosol]
   Genes: WP_042528836.1

24. Arsenite transporter via sodium antiport (periplasm) (ASO3t4pp)
   Arsenite [cytosol] + Sodium [periplasm] → Sodium [cytosol] + Arsenite [periplasm]
   Genes: WP_042531966.1

25. Aspartate transport via proton symport (2 H) (periplasm) (ASPt2_2pp)
   L-Aspartate [periplasm] + 2 H+ [periplasm] → L-Aspartate [cytosol] + 2 H+ [cytosol]
   Genes: WP_042532908.1

26. L-asparate transport via proton symport (3 H) (periplasm) (ASPt2_3pp)
   L-Aspartate [periplasm] + 3 H+ [periplasm] → L-Aspartate [cytosol] + 3 H+ [cytosol]
   Genes: WP_042530837.1 or WP_042530949.1

27. L-aspartate transport in via proton symport (periplasm) (ASPt2pp)
   L-Aspartate [periplasm] + H+ [periplasm] → L-Aspartate [cytosol] + H+ [cytosol]
   Genes: WP_042530285.1

28. Butyrate transport via proton symport, reversible (periplasm) (BUTt2rpp)
   Butyrate (n-C4:0) [periplasm] + H+ [periplasm] ⇌ Butyrate (n-C4:0) [cytosol] + H+ [cytosol]
   Genes: WP_042529978.1

29. Butyrate transport via sodium symport (periplasm) (BUTt4pp)
   Butyrate (n-C4:0) [periplasm] + Sodium [periplasm] → Butyrate (n-C4:0) [cytosol] + Sodium [cytosol]
   Genes: WP_042529978.1

30. L-carnitine outward transport (H+ antiport) (CRNt2rpp)
   L-Carnitine [periplasm] + H+ [periplasm] ⇌ L-Carnitine [cytosol] + H+ [cytosol]
   Genes: WP_042530002.1

31. Crotonobetaine transport via ABC system (periplasm) (CTBTabcpp)
   ATP [cytosol] + H2O [cytosol] + Crotonobetaine [periplasm] → ADP [cytosol] + Crotonobetaine [cytosol] + H+ [cytosol] + Phosphate [cytosol]

32. Cronobetaine outward transport (H+ antiport) (CTBTt2rpp)
   Crotonobetaine [periplasm] + H+ [periplasm] ⇌ Crotonobetaine [cytosol] + H+ [cytosol]
   Genes: WP_042530002.1

33. D-lactate transport via proton symport (periplasm) (D_LACt2pp)
   H+ [periplasm] + D-Lactate [periplasm] ⇌ H+ [cytosol] + D-Lactate [cytosol]
   Genes: WP_042530429.1

34. Formaldehyde transport via diffusion (periplasm) (FALDtpp)
   Formaldehyde [periplasm] ⇌ Formaldehyde [cytosol]
   Genes: none (spontaneous)

35. Iron (II) transport via ABC system (GTP) (periplasm) (FE2Gabcpp)
   GTP [cytosol] + H2O [cytosol] + Fe2+ [periplasm] → Fe2+ [cytosol] + GDP [cytosol] + H+ [cytosol] + Phosphate [cytosol]
   Genes: WP_042533378.1

36. Iron (III) transport via ABC system (GTP) (periplasm) (FE3Gabcpp)
   GTP [cytosol] + H2O [cytosol] + Fe3+ [periplasm] → Fe3+ [cytosol] + GDP [cytosol] + H+ [cytosol] + Phosphate [cytosol]
   Genes: WP_042533378.1

37. Enterochelin transport2 via ABC system periplasm (FEENTER2tpp)
   ATP [cytosol] + Enterochelin [cytosol] + H2O [cytosol] → ADP [cytosol] + H+ [cytosol] + Phosphate [cytosol] + Enterochelin [periplasm]
   Genes: WP_005390943.1

38. Enterochelin transport (secretion) (FEENTERtpp)
   Enterochelin [cytosol] + H+ [periplasm] → H+ [cytosol] + Enterochelin [periplasm]
   Genes: WP_042528679.1

39. Fumarate transport via proton symport (2 H) (periplasm) (FUMt2_2pp)
   Fumarate [periplasm] + 2 H+ [periplasm] → Fumarate [cytosol] + 2 H+ [cytosol]
   Genes: WP_042532908.1

40. Succinate:fumarate antiporter (periplasm) (SUCFUMtpp)
   Succinate [cytosol] + Fumarate [periplasm] ⇌ Fumarate [cytosol] + Succinate [periplasm]
   Genes: WP_042529203.1 or WP_042530837.1 or WP_042530949.1

41. Succinate transport via proton symport (2 H) (periplasm) (SUCCt2_2pp)
   2 H+ [periplasm] + Succinate [periplasm] → 2 H+ [cytosol] + Succinate [cytosol]
   Genes: WP_042532908.1

42. Succintate transport via proton symport (3 H) (periplasm) (SUCCt2_3pp)
   3 H+ [periplasm] + Succinate [periplasm] → 3 H+ [cytosol] + Succinate [cytosol]
   Genes: WP_042530837.1 or WP_042530949.1

43. Fumarate transport via proton symport (3 H) (periplasm) (FUMt2_3pp)
   Fumarate [periplasm] + 3 H+ [periplasm] → Fumarate [cytosol] + 3 H+ [cytosol]
   Genes: WP_042529203.1 or WP_042530837.1 or WP_042530949.1

44. Sn-glycerol-3-phosphoethanolamine transport via ABC system (periplasm) (G3PEabcpp)
   ATP [cytosol] + H2O [cytosol] + Sn-Glycero-3-phosphoethanolamine [periplasm] → ADP [cytosol] + Sn-Glycero-3-phosphoethanolamine [cytosol] + H+ [cytosol] + Phosphate [cytosol]

45. D-galactose transport in via proton symport (periplasm) (GALt2pp)
   D-Galactose [periplasm] + H+ [periplasm] → D-Galactose [cytosol] + H+ [cytosol]
   Genes: WP_042533428.1

46. D-glucose transport in via proton symport (periplasm) (GLCt2pp)
   D-Glucose [periplasm] + H+ [periplasm] → D-Glucose [cytosol] + H+ [cytosol]
   Genes: WP_042533428.1

47. L-glutamate transport via proton symport, reversible (periplasm) (GLUt2rpp)
   L-Glutamate [periplasm] + H+ [periplasm] ⇌ L-Glutamate [cytosol] + H+ [cytosol]
   Genes: WP_042530285.1

48. 4-aminobutyrate/glutamate antiport (periplasm) (GLUABUTt7pp)
   4-Aminobutanoate [cytosol] + L-Glutamate [periplasm] ⇌ L-Glutamate [cytosol] + 4-Aminobutanoate [periplasm]

49. 4-aminobutyrate transport in via proton symport (periplasm) (ABUTt2pp)
   4-Aminobutanoate [periplasm] + H+ [periplasm] → 4-Aminobutanoate [cytosol] + H+ [cytosol]
   Genes: WP_042530336.1

50. Glycine betaine transport via proton symport (periplasm) (GLYBt2pp)
   Glycine betaine [periplasm] + H+ [periplasm] → Glycine betaine [cytosol] + H+ [cytosol]
   Genes: WP_042530002.1

51. Glycerol-3-phosphate : phosphate antiporter (periplasm) (GLYC3Pt6pp)
   Phosphate [cytosol] + Glycerol 3-phosphate [periplasm] → Glycerol 3-phosphate [cytosol] + Phosphate [periplasm]

52. Glycolate transport via proton symport, reversible (periplasm) (GLYCLTt2rpp)
   Glycolate [periplasm] + H+ [periplasm] ⇌ Glycolate [cytosol] + H+ [cytosol]
   Genes: WP_042530429.1

53. Glycolate transport via sodium symport (periplasm) (GLYCLTt4pp)
   Glycolate [periplasm] + Sodium [periplasm] → Glycolate [cytosol] + Sodium [cytosol]
   Genes: WP_042529978.1

54. Glycerol transport via channel (periplasm) (GLYCtpp)
   Glycerol [cytosol] ⇌ Glycerol [periplasm]
   Genes: none (spontaneous)

55. H2O transport via diffusion (periplasm) (H2Otpp)
   H2O [periplasm] ⇌ H2O [cytosol]
   Genes: none (spontaneous)

56. 3-hydroxycinnamic acid transport via proton symport, reversible (periplasm) (HCINNMt2rpp)
   3-hydroxycinnamic acid [periplasm] + H+ [periplasm] ⇌ 3-hydroxycinnamic acid [cytosol] + H+ [cytosol]
   Genes: WP_042532268.1

57. Hexanoate transport via proton symport, reversible (periplasm) (HEXt2rpp)
   H+ [periplasm] + Hexanoate (n-C6:0) [periplasm] ⇌ H+ [cytosol] + Hexanoate (n-C6:0) [cytosol]

58. L-histidine transport via ABC system (periplasm) (HISabcpp), EC 3.6.3.21
   ATP [cytosol] + H2O [cytosol] + L-Histidine [periplasm] → ADP [cytosol] + H+ [cytosol] + L-Histidine [cytosol] + Phosphate [cytosol]
   Genes: WP_042531042.1 and WP_042531044.1

59. L-histidine reversible transport via proton symport (periplasm) (HISt2rpp)
   H+ [periplasm] + L-Histidine [periplasm] ⇌ H+ [cytosol] + L-Histidine [cytosol]
   Genes: WP_052471438.1

60. L-isoleucine reversible transport via proton symport (periplasm) (ILEt2rpp)
   H+ [periplasm] + L-Isoleucine [periplasm] ⇌ H+ [cytosol] + L-Isoleucine [cytosol]
   Genes: WP_042533382.1

61. Lactose transport via proton aniport (periplasm) (LCTSt3ipp)
   Lactose [cytosol] + H+ [periplasm] → H+ [cytosol] + Lactose [periplasm]
   Genes: WP_042529523.1 or WP_042529876.1

62. L-leucine reversible transport via proton symport (periplasm) (LEUt2rpp)
   H+ [periplasm] + L-Leucine [periplasm] ⇌ H+ [cytosol] + L-Leucine [cytosol]
   Genes: WP_042533382.1

63. L-lactate reversible transport via proton symport (periplasm) (L_LACt2rpp)
   H+ [periplasm] + L-Lactate [periplasm] ⇌ H+ [cytosol] + L-Lactate [cytosol]
   Genes: WP_042530429.1

64. Melibiose transport in via antiport (periplasm) (MELIBt3ipp)
   Melibiose [cytosol] + H+ [periplasm] → H+ [cytosol] + Melibiose [periplasm]
   Genes: WP_042529523.1 or WP_042529876.1

65. Manganese (Mn+2) transport in via proton symport (periplasm) (MNt2pp)
   H+ [periplasm] + Mn2+ [periplasm] → H+ [cytosol] + Mn2+ [cytosol]
   Genes: WP_042528830.1

66. Phosphatidate transport via ABC system (n-C12:0, periplasm) (PA120abcpp)
   ATP [cytosol] + H2O [cytosol] + 1,2-didodecanoyl-sn-glycerol 3-phosphate [cytosol] → ADP [cytosol] + H+ [cytosol] + Phosphate [cytosol] + 1,2-didodecanoyl-sn-glycerol 3-phosphate [periplasm]
   Genes: WP_042532557.1

67. Phosphatidate transport via ABC system (n-C14:0, periplasm) (PA140abcpp)
   ATP [cytosol] + H2O [cytosol] + 1,2-ditetradecanoyl-sn-glycerol 3-phosphate [cytosol] → ADP [cytosol] + H+ [cytosol] + Phosphate [cytosol] + 1,2-ditetradecanoyl-sn-glycerol 3-phosphate [periplasm]
   Genes: WP_042532557.1

68. Phosphatidate transport via ABC system (n-C16:0, periplasm) (PA160abcpp)
   ATP [cytosol] + H2O [cytosol] + 1,2-dihexadecanoyl-sn-glycerol 3-phosphate [cytosol] → ADP [cytosol] + H+ [cytosol] + Phosphate [cytosol] + 1,2-dihexadecanoyl-sn-glycerol 3-phosphate [periplasm]
   Genes: WP_042532557.1

69. Phosphatidate transport via ABC system (n-C16:1, periplasm) (PA161abcpp)
   ATP [cytosol] + H2O [cytosol] + 1,2-dihexadec-9-enoyl-sn-glycerol 3-phosphate [cytosol] → ADP [cytosol] + H+ [cytosol] + Phosphate [cytosol] + 1,2-dihexadec-9-enoyl-sn-glycerol 3-phosphate [periplasm]
   Genes: WP_042532557.1

70. Phosphatidate transport via ABC system (n-C18:0, periplasm) (PA180abcpp)
   ATP [cytosol] + H2O [cytosol] + 1,2-dioctadecanoyl-sn-glycerol 3-phosphate [cytosol] → ADP [cytosol] + H+ [cytosol] + Phosphate [cytosol] + 1,2-dioctadecanoyl-sn-glycerol 3-phosphate [periplasm]
   Genes: WP_042532557.1

71. Phosphatidate transport via ABC system (n-C18:1, periplasm) (PA181abcpp)
   ATP [cytosol] + H2O [cytosol] + 1,2-dioctadec-11-enoyl-sn-glycerol 3-phosphate [cytosol] → ADP [cytosol] + H+ [cytosol] + Phosphate [cytosol] + 1,2-dioctadec-11-enoyl-sn-glycerol 3-phosphate [periplasm]
   Genes: WP_042532557.1

72. Phenylacetic acid transport via sodium symport MSF (PACt3)
   Sodium [periplasm] + Phenylacetic acid [periplasm] ⇌ Sodium [cytosol] + Phenylacetic acid [cytosol]
   Genes: WP_042529978.1

73. Phosphatidylethanolamine transport via ABC system (n-C12:0, periplasm) (PE120abcpp)
   ATP [cytosol] + H2O [cytosol] + Phosphatidylethanolamine (didodecanoyl, n-C12:0) [cytosol] → ADP [cytosol] + H+ [cytosol] + Phosphate [cytosol] + Phosphatidylethanolamine (didodecanoyl, n-C12:0) [periplasm]
   Genes: WP_042532557.1

74. Phosphatidylethanolamine transport via ABC system (n-C14:0, periplasm) (PE140abcpp)
   ATP [cytosol] + H2O [cytosol] + Phosphatidylethanolamine (ditetradecanoyl, n-C14:0) [cytosol] → ADP [cytosol] + H+ [cytosol] + Phosphate [cytosol] + Phosphatidylethanolamine (ditetradecanoyl, n-C14:0) [periplasm]
   Genes: WP_042532557.1

75. Phosphatidylethanolamine transport via ABC system (n-C14:1, periplasm) (PE141abcpp)
   ATP [cytosol] + H2O [cytosol] + Phosphatidylethanolamine (ditetradec-7-enoyl, n-C14:1) [cytosol] → ADP [cytosol] + H+ [cytosol] + Phosphate [cytosol] + Phosphatidylethanolamine (ditetradec-7-enoyl, n-C14:1) [periplasm]
   Genes: WP_042532557.1

76. Phosphatidylethanolamine transport via ABC system (n-C16:0, periplasm) (PE160abcpp)
   ATP [cytosol] + H2O [cytosol] + Phosphatidylethanolamine (dihexadecanoyl, n-C16:0) [cytosol] → ADP [cytosol] + H+ [cytosol] + Phosphate [cytosol] + Phosphatidylethanolamine (dihexadecanoyl, n-C16:0) [periplasm]
   Genes: WP_042532557.1

77. Phosphatidylethanolamine transport via ABC system (n-C16:1, periplasm) (PE161abcpp)
   ATP [cytosol] + H2O [cytosol] + Phosphatidylethanolamine (dihexadec-9enoyl, n-C16:1) [cytosol] → ADP [cytosol] + H+ [cytosol] + Phosphate [cytosol] + Phosphatidylethanolamine (dihexadec-9enoyl, n-C16:1) [periplasm]
   Genes: WP_042532557.1

78. Phosphatidylethanolamine transport via ABC system (n-C18:0, periplasm) (PE180abcpp)
   ATP [cytosol] + H2O [cytosol] + Phosphatidylethanolamine (dioctadecanoyl, n-C18:0) [cytosol] → ADP [cytosol] + H+ [cytosol] + Phosphate [cytosol] + Phosphatidylethanolamine (dioctadecanoyl, n-C18:0) [periplasm]
   Genes: WP_042532557.1

79. Phosphatidylethanolamine transport via ABC system (n-C18:1, periplasm) (PE181abcpp)
   ATP [cytosol] + H2O [cytosol] + Phosphatidylethanolamine (dioctadec-11-enoyl, n-C18:1) [cytosol] → ADP [cytosol] + H+ [cytosol] + Phosphate [cytosol] + Phosphatidylethanolamine (dioctadec-11-enoyl, n-C18:1) [periplasm]
   Genes: WP_042532557.1

80. Phosphatidylglycerol transport via ABC system (n-C12:0, periplasm) (PG120abcpp)
   ATP [cytosol] + H2O [cytosol] + Phosphatidylglycerol (didodecanoyl, n-C12:0) [cytosol] → ADP [cytosol] + H+ [cytosol] + Phosphate [cytosol] + Phosphatidylglycerol (didodecanoyl, n-C12:0) [periplasm]
   Genes: WP_042532557.1

81. Phosphatidylglycerol transport via ABC system (n-C14:0, periplasm) (PG140abcpp)
   ATP [cytosol] + H2O [cytosol] + Phosphatidylglycerol (ditetradecanoyl, n-C14:0) [cytosol] → ADP [cytosol] + H+ [cytosol] + Phosphate [cytosol] + Phosphatidylglycerol (ditetradecanoyl, n-C14:0) [periplasm]
   Genes: WP_042532557.1

82. Phosphatidylglycerol transport via ABC system (n-C16:0, periplasm) (PG160abcpp)
   ATP [cytosol] + H2O [cytosol] + Phosphatidylglycerol (dihexadecanoyl, n-C16:0) [cytosol] → ADP [cytosol] + H+ [cytosol] + Phosphate [cytosol] + Phosphatidylglycerol (dihexadecanoyl, n-C16:0) [periplasm]
   Genes: WP_042532557.1

83. Phosphatidylglycerol transport via ABC system (n-C16:1, periplasm) (PG161abcpp)
   ATP [cytosol] + H2O [cytosol] + Phosphatidylglycerol (dihexadec-9-enoyl, n-C16:1) [cytosol] → ADP [cytosol] + H+ [cytosol] + Phosphate [cytosol] + Phosphatidylglycerol (dihexadec-9-enoyl, n-C16:1) [periplasm]
   Genes: WP_042532557.1

84. Phosphatidylglycerol transport via ABC system (n-C18:0, periplasm) (PG180abcpp)
   ATP [cytosol] + H2O [cytosol] + Phosphatidylglycerol (dioctadecanoyl, n-C18:0) [cytosol] → ADP [cytosol] + H+ [cytosol] + Phosphate [cytosol] + Phosphatidylglycerol (dioctadecanoyl, n-C18:0) [periplasm]
   Genes: WP_042532557.1

85. Phosphatidylglycerol transport via ABC system (n-C18:1, periplasm) (PG181abcpp)
   ATP [cytosol] + H2O [cytosol] + Phosphatidylglycerol (dioctadec-11-enoyl, n-C18:1) [cytosol] → ADP [cytosol] + H+ [cytosol] + Phosphate [cytosol] + Phosphatidylglycerol (dioctadec-11-enoyl, n-C18:1) [periplasm]
   Genes: WP_042532557.1

86. Phosphatidylglycerophosphate transport via ABC system (n-C14:0, periplasm) (PGP140abcpp)
   ATP [cytosol] + H2O [cytosol] + Phosphatidylglycerophosphate (ditetradecanoyl, n-C14:0) [cytosol] → ADP [cytosol] + H+ [cytosol] + Phosphate [cytosol] + Phosphatidylglycerophosphate (ditetradecanoyl, n-C14:0) [periplasm]
   Genes: WP_042532557.1

87. Phosphatidylglycerophosphate transport via ABC system (n-C16:0, periplasm) (PGP160abcpp)
   ATP [cytosol] + H2O [cytosol] + Phosphatidylglycerophosphate (dihexadecanoyl, n-C16:0) [cytosol] → ADP [cytosol] + H+ [cytosol] + Phosphate [cytosol] + Phosphatidylglycerophosphate (dihexadecanoyl, n-C16:0) [periplasm]
   Genes: WP_042532557.1

88. Phosphatidylglycerophosphate transport via ABC system (n-C18:0, periplasm) (PGP180abcpp)
   ATP [cytosol] + H2O [cytosol] + Phosphatidylglycerophosphate (dioctadecanoyl, n-C18:0) [cytosol] → ADP [cytosol] + H+ [cytosol] + Phosphate [cytosol] + Phosphatidylglycerophosphate (dioctadecanoyl, n-C18:0) [periplasm]
   Genes: WP_042532557.1

89. Protoheme transport via ABC system (periplasm) (PHEMEabcpp), EC 3.6.3.41
   ATP [cytosol] + H2O [cytosol] + Protoheme [cytosol] → ADP [cytosol] + H+ [cytosol] + Phosphate [cytosol] + Protoheme [periplasm]

90. L-phenylalanine reversible transport via proton symport (periplasm) (PHEt2rpp)
   H+ [periplasm] + L-Phenylalanine [periplasm] ⇌ H+ [cytosol] + L-Phenylalanine [cytosol]
   Genes: WP_052471438.1

91. H+/Propionate symporter (periplasm) (PPAt2pp)
   H+ [periplasm] + Propionate (n-C3:0) [periplasm] → H+ [cytosol] + Propionate (n-C3:0) [cytosol]
   Genes: WP_042529978.1

92. Na+/Propionate symporter (periplasm) (PPAt4pp)
   Sodium [periplasm] + Propionate (n-C3:0) [periplasm] → Sodium [cytosol] + Propionate (n-C3:0) [cytosol]
   Genes: WP_042529978.1 or WP_042530405.1

93. L-proline reversible transport via proton symport (periplasm) (PROt2rpp)
   H+ [periplasm] + L-Proline [periplasm] ⇌ H+ [cytosol] + L-Proline [cytosol]
   Genes: WP_042530002.1 or WP_042530388.1

94. Na+/Proline-L symporter (periplasm) (PROt4pp)
   Sodium [periplasm] + L-Proline [periplasm] → Sodium [cytosol] + L-Proline [cytosol]
   Genes: WP_042530405.1

95. Putrescine transport via ABC system (periplasm) (PTRCabcpp), EC 3.6.3.31
   ATP [cytosol] + H2O [cytosol] + Putrescine [periplasm] → ADP [cytosol] + H+ [cytosol] + Phosphate [cytosol] + Putrescine [cytosol]
   Genes: WP_084226151.1

96. Pyruvate reversible transport via proton symport (periplasm) (PYRt2rpp)
   H+ [periplasm] + Pyruvate [periplasm] ⇌ H+ [cytosol] + Pyruvate [cytosol]
   Genes: WP_042529978.1

97. Pyruvate transport via sodium symport (PYRt4pp)
   Sodium [periplasm] + Pyruvate [periplasm] → Sodium [cytosol] + Pyruvate [cytosol]
   Genes: WP_042529978.1

98. Salmochelin S4 transport via ABC system periplasm (SALCHS4abcpp)
   ATP [cytosol] + H2O [cytosol] + Salmochelin-S4 [cytosol] → ADP [cytosol] + H+ [cytosol] + Phosphate [cytosol] + Salmochelin-S4 [periplasm]
   Genes: WP_005390943.1

99. L-serine reversible transport via proton symport (periplasm) (SERt2rpp)
   H+ [periplasm] + L-Serine [periplasm] ⇌ H+ [cytosol] + L-Serine [cytosol]
   Genes: WP_084226159.1

100. Shikimate transport in via proton symport (periplasm) (SKMt2pp)
   H+ [periplasm] + Shikimate [periplasm] → H+ [cytosol] + Shikimate [cytosol]
   Genes: WP_042533162.1 or WP_052471373.1

101. D Tartrate facilitated transport periplasm (TARTRDtpp)
   D-tartrate [periplasm] ⇌ D-tartrate [cytosol]

102. D-tartrate transport via proton symport (3 H) (periplasm) (TARTt2_3pp)
   3 H+ [periplasm] + D-tartrate [periplasm] → 3 H+ [cytosol] + D-tartrate [cytosol]
   Genes: WP_042530949.1

103. L-threonine efflux transport via proton antiport (periplasm) (THRt2pp)
   L-Threonine [cytosol] + H+ [periplasm] → H+ [cytosol] + L-Threonine [periplasm]
   Genes: WP_042528732.1 or WP_042529444.1

104. L-tryptophan reversible transport via proton symport (periplasm) (TRPt2rpp)
   H+ [periplasm] + L-Tryptophan [periplasm] ⇌ H+ [cytosol] + L-Tryptophan [cytosol]
   Genes: WP_052471438.1

105. L-tyrosine reversible transport via proton symport (periplasm) (TYRt2rpp)
   H+ [periplasm] + L-Tyrosine [periplasm] ⇌ H+ [cytosol] + L-Tyrosine [cytosol]
   Genes: WP_052471438.1

106. Uracil transport in via proton symport (periplasm) (URAt2pp)
   H+ [periplasm] + Uracil [periplasm] → H+ [cytosol] + Uracil [cytosol]
   Genes: WP_042531225.1

107. L-valine reversible transport via proton symport (periplasm) (VALt2rpp)
   H+ [periplasm] + L-Valine [periplasm] ⇌ H+ [cytosol] + L-Valine [cytosol]
   Genes: WP_042533382.1

108. Vanillateproton symport transport (VANKpp)
   H+ [periplasm] + Vanillate [periplasm] ⇌ H+ [cytosol] + Vanillate [cytosol]
   Genes: WP_042531989.1

109. Vanillinproton symport transport (VNLNpp)
   H+ [periplasm] + Vanillin [periplasm] ⇌ H+ [cytosol] + Vanillin [cytosol]
   Genes: WP_042531989.1

110. L-arabinose transport via proton symport (periplasm) (ARBt2rpp)
   L-Arabinose [periplasm] + H+ [periplasm] ⇌ L-Arabinose [cytosol] + H+ [cytosol]
   Genes: WP_042531646.1 or WP_042533428.1

111. L-arabinose transport via proton antiport (periplasm) (ARBt3ipp)
   L-Arabinose [cytosol] + H+ [periplasm] → H+ [cytosol] + L-Arabinose [periplasm]
   Genes: WP_042529523.1 or WP_042529876.1

112. L-arginine transport via ABC system (periplasm) (ARGabcpp), EC 3.6.3.21
   ATP [cytosol] + H2O [cytosol] + L-Arginine [periplasm] → ADP [cytosol] + L-Arginine [cytosol] + H+ [cytosol] + Phosphate [cytosol]
   Genes: WP_042531042.1 and WP_042531044.1

113. Arginine/ornithine antiporter (periplasm) (ARGORNt7pp)
   Ornithine [cytosol] + L-Arginine [periplasm] ⇌ L-Arginine [cytosol] + Ornithine [periplasm]
   Genes: WP_042530175.1

114. L-arginine transport out via proton antiport (cytoplasm to periplasm) (ARGt3pp)
   L-Arginine [cytosol] + H+ [periplasm] → H+ [cytosol] + L-Arginine [periplasm]
   Genes: WP_042530580.1

115. Arsenate reversible transport via symport (periplasm) (ASO4rt2rpp)
   H+ [periplasm] + Arsenate [periplasm] ⇌ Arsenate [cytosol] + H+ [cytosol]

116. Arsenate transporter via sodium antiport (periplasm) (ASO4t4pp)
   Arsenate [cytosol] + Sodium [periplasm] → Sodium [cytosol] + Arsenate [periplasm]
   Genes: WP_042531966.1

117. D-carnitine outward transport (H+ antiport) (CRNDt2rpp)
   D-Carnitine [periplasm] + H+ [periplasm] ⇌ D-Carnitine [cytosol] + H+ [cytosol]
   Genes: WP_042530002.1

118. L-carnitine/D-carnitine antiporter (periplasm) (CRNt8pp)
   D-Carnitine [cytosol] + L-Carnitine [periplasm] → L-Carnitine [cytosol] + D-Carnitine [periplasm]

119. D-arabinose transport via proton symport (periplasm) (DARBt2rpp)
   H+ [periplasm] + D Arabinose [periplasm] → H+ [cytosol] + D Arabinose [cytosol]
   Genes: WP_042531646.1 or WP_042533428.1

120. D-arabinose transport via proton antiport (periplasm) (DARBt3ipp)
   H+ [periplasm] + D Arabinose [cytosol] → H+ [cytosol] + D Arabinose [periplasm]
   Genes: WP_042529876.1

121. Glutathione export via ABC system (cytoplasm to periplasm) (GTHRDabc2pp)
   ATP [cytosol] + Reduced glutathione [cytosol] + H2O [cytosol] → ADP [cytosol] + H+ [cytosol] + Phosphate [cytosol] + Reduced glutathione [periplasm]
   Genes: WP_005390943.1

122. Reduced glutathione via ABC system (periplasm) (GTHRDabcpp)
   ATP [cytosol] + H2O [cytosol] + Reduced glutathione [periplasm] → ADP [cytosol] + Reduced glutathione [cytosol] + H+ [cytosol] + Phosphate [cytosol]
   Genes: (WP_042528976.1 and WP_042528978.1 and WP_042531889.1 and WP_042531890.1) or (WP_042528976.1 and WP_042528978.1 and WP_042531890.1 and WP_052471418.1)

123. L-lysine transport via ABC system (periplasm) (LYSabcpp), EC 3.6.3.21
   ATP [cytosol] + H2O [cytosol] + L-Lysine [periplasm] → ADP [cytosol] + H+ [cytosol] + L-Lysine [cytosol] + Phosphate [cytosol]
   Genes: WP_042531042.1 and WP_042531044.1

124. L-lysine transport out via proton antiport (cytoplasm to periplasm) (LYSt3pp)
   L-Lysine [cytosol] + H+ [periplasm] → H+ [cytosol] + L-Lysine [periplasm]
   Genes: WP_042530580.1

125. Malate transport via proton symport (2 H) (periplasm) (MALt2_2pp)
   2 H+ [periplasm] + L-Malate [periplasm] → 2 H+ [cytosol] + L-Malate [cytosol]
   Genes: WP_042532908.1

126. L-malate transport out via proton antiport (periplasm) (MALt3pp)
   L-Malate [cytosol] + H+ [periplasm] → H+ [cytosol] + L-Malate [periplasm]

127. Malate transport via proton symport (3 H) (periplasm) (MALt2_3pp)
   3 H+ [periplasm] + L-Malate [periplasm] → 3 H+ [cytosol] + L-Malate [cytosol]
   Genes: WP_042530837.1 or WP_042530949.1

Genes: WP_042529978.1, WP_042528836.1, WP_042531694.1, WP_042533384.1, WP_042530336.1, WP_042531646.1, WP_042533428.1, WP_042529523.1, WP_042529876.1, WP_042531042.1, WP_042531044.1, WP_042530175.1, WP_042530580.1, WP_042531966.1, WP_042532908.1, WP_042530837.1, WP_042530949.1, WP_042530285.1, WP_042530002.1, WP_042530429.1, WP_042533378.1, WP_005390943.1, WP_042528679.1, WP_042529203.1, WP_042528976.1, WP_042528978.1, WP_042531889.1, WP_042531890.1, WP_052471418.1, WP_042532268.1, WP_052471438.1, WP_042533382.1, WP_042528830.1, WP_042532557.1, WP_042530405.1, WP_042530388.1, WP_084226151.1, WP_084226159.1, WP_042533162.1, WP_052471373.1, WP_042528732.1, WP_042529444.1, WP_042531225.1, WP_042531989.1